Organism: Gibbsiella quercinecans. Proteins placed by automatic annotation (unreviewed entries).

Sub-pathway: protein N(6)-(lipoyl)lysine from octanoyl-[acyl-carrier-protein]
Step 1 of 2: lipoyl(octanoyl) transferase (EC 2.3.1.181). Genes: lipB (AWC35_05785, A0A250AYF1)
  octanoyl-[ACP] + L-lysyl-[protein] = N(6)-octanoyl-L-lysyl-[protein] + holo-[ACP] + H(+) [RHEA:17665]
Step 2 of 2: lipoyl synthase (EC 2.8.1.8). Genes: lipA (AWC35_05795, A0A250AY37)
  [[Fe-S] cluster scaffold protein carrying a second [4Fe-4S](2+) cluster] + N(6)-octanoyl-L-lysyl-[protein] + 2 oxidized [2Fe-2S]-[ferredoxin] + 2 S-adenosyl-L-methionine + 4 H(+) = [[Fe-S] cluster scaffold protein] + N(6)-[(R)-dihydrolipoyl]-L-lysyl-[protein] + 4 Fe(3+) + 2 hydrogen sulfide + 2 5'-deoxyadenosine + 2 L-methionine + 2 reduced [2Fe-2S]-[ferredoxin] [RHEA:16585]

Pathway: protein lipoylation via endogenous pathway (protein modification) in Gibbsiella quercinecans.
